Pathway: Phosphatidylinositol signaling system - Saccharomyces eubayanus
KEGG pathway seub04070
Organism: Saccharomyces eubayanus (Eukaryotes > Fungi > Ascomycetes > Saccharomycetes)
Projected from a reference pathway through KEGG orthologs, so not all of it need apply to this organism.
Class: Environmental Information Processing > Signal transduction

Reactions:
1D-myo-Inositol 3-phosphate => myo-Inositol. 1D-myo-Inositol 3-phosphate + H2O <=> myo-Inositol + Orthophosphate (R01187, EC 3.1.3.25). Catalysed by myo-inositol-1(or 4)-monophosphatase: DI49_2451, DI49_0465.
myo-Inositol + CDP-diacylglycerol => 1-Phosphatidyl-D-myo-inositol. CDP-diacylglycerol + myo-Inositol <=> CMP + 1-Phosphatidyl-D-myo-inositol (R01802, EC 2.7.8.11). Catalysed by CDP-diacylglycerol--inositol 3-phosphatidyltransferase: DI49_5558.
1-Phosphatidyl-D-myo-inositol => 1,2-Diacyl-sn-glycerol + Inositol 1-phosphate. 1-Phosphatidyl-D-myo-inositol + H2O <=> Inositol 1-phosphate + 1,2-Diacyl-sn-glycerol (R03332, EC 3.1.4.11). Catalysed by phosphatidylinositol phospholipase C, delta: DI49_5202.
Inositol 1-phosphate => myo-Inositol. Inositol 1-phosphate + H2O <=> myo-Inositol + Orthophosphate (R01185, EC 3.1.3.25). Catalysed by myo-inositol-1(or 4)-monophosphatase: DI49_2451, DI49_0465.
Phosphatidate => CDP-diacylglycerol. CTP + Phosphatidate <=> Diphosphate + CDP-diacylglycerol (R01799, EC 2.7.7.41). Catalysed by phosphatidate cytidylyltransferase: DI49_0207.
1-Phosphatidyl-D-myo-inositol => 1-Phosphatidyl-1D-myo-inositol 4-phosphate. ATP + 1-Phosphatidyl-D-myo-inositol <=> ADP + 1-Phosphatidyl-1D-myo-inositol 4-phosphate (R03361, EC 2.7.1.67). Catalysed by phosphatidylinositol 4-kinase A: DI49_3810; phosphatidylinositol 4-kinase type 2: DI49_2920; phosphatidylinositol 4-kinase B: DI49_4481.
1-Phosphatidyl-1D-myo-inositol 4-phosphate => 1-Phosphatidyl-D-myo-inositol 4,5-bisphosphate. ATP + 1-Phosphatidyl-1D-myo-inositol 4-phosphate <=> ADP + 1-Phosphatidyl-D-myo-inositol 4,5-bisphosphate (R03469, EC 2.7.1.68). Catalysed by 1-phosphatidylinositol-4-phosphate 5-kinase: DI49_0394.
1-Phosphatidyl-D-myo-inositol 4,5-bisphosphate => D-myo-Inositol 1,4,5-trisphosphate + 1,2-Diacyl-sn-glycerol. 1-Phosphatidyl-D-myo-inositol 4,5-bisphosphate + H2O <=> D-myo-Inositol 1,4,5-trisphosphate + 1,2-Diacyl-sn-glycerol (R03435, EC 3.1.4.11). Catalysed by phosphatidylinositol phospholipase C, delta: DI49_5202.
myo-Inositol 4-phosphate => myo-Inositol. myo-Inositol 4-phosphate + H2O <=> myo-Inositol + Orthophosphate (R01186, EC 3.1.3.25). Catalysed by myo-inositol-1(or 4)-monophosphatase: DI49_2451, DI49_0465.
1D-myo-Inositol 1,3,4,6-tetrakisphosphate => 1D-myo-Inositol 1,3,4,5,6-pentakisphosphate. ATP + 1D-myo-Inositol 1,3,4,6-tetrakisphosphate <=> ADP + 1D-myo-Inositol 1,3,4,5,6-pentakisphosphate (R03478, EC 2.7.1.140). Catalysed by inositol-polyphosphate multikinase: DI49_0363.
1D-myo-Inositol 1,3,4,5,6-pentakisphosphate => Phytic acid. Phytic acid + ADP <=> 1D-myo-Inositol 1,3,4,5,6-pentakisphosphate + ATP (R05202, EC 2.7.1.158). Catalysed by inositol-pentakisphosphate 2-kinase: DI49_0493.
Phytic acid => 1-Diphosinositol pentakisphosphate. ATP + Phytic acid <=> ADP + 1-Diphosinositol pentakisphosphate (R05799, EC 2.7.4.24). Catalysed by inositol-hexakisphosphate/diphosphoinositol-pentakisphosphate 1-kinase: DI49_3908.
1-Diphosinositol pentakisphosphate => 1D-myo-Inositol 1,5-bis(diphosphate) 2,3,4,6-tetrakisphosphate. ATP + 1-Diphosinositol pentakisphosphate <=> ADP + 1D-myo-Inositol 1,5-bis(diphosphate) 2,3,4,6-tetrakisphosphate (R10548, EC 2.7.4.21). Catalysed by inositol-hexakisphosphate 5-kinase: DI49_0215.
Phytic acid => 5-PP-InsP5. ATP + Phytic acid <=> ADP + 5-PP-InsP5 (R09087, EC 2.7.4.21). Catalysed by inositol-hexakisphosphate 5-kinase: DI49_0215.
5-PP-InsP5 => 1D-myo-Inositol 1,5-bis(diphosphate) 2,3,4,6-tetrakisphosphate. ATP + 5-PP-InsP5 <=> ADP + 1D-myo-Inositol 1,5-bis(diphosphate) 2,3,4,6-tetrakisphosphate (R08964, EC 2.7.4.24). Catalysed by inositol-hexakisphosphate/diphosphoinositol-pentakisphosphate 1-kinase: DI49_3908.
1D-myo-Inositol 1,3,4,5-tetrakisphosphate => 1D-myo-Inositol 1,3,4,5,6-pentakisphosphate. ATP + 1D-myo-Inositol 1,3,4,5-tetrakisphosphate <=> ADP + 1D-myo-Inositol 1,3,4,5,6-pentakisphosphate (R10953, EC 2.7.1.151). Catalysed by inositol-polyphosphate multikinase: DI49_0363.
D-myo-Inositol 1,4,5-trisphosphate => 1D-myo-Inositol 1,4,5,6-tetrakisphosphate. ATP + D-myo-Inositol 1,4,5-trisphosphate <=> ADP + 1D-myo-Inositol 1,4,5,6-tetrakisphosphate (R05800, EC 2.7.1.151). Catalysed by inositol-polyphosphate multikinase: DI49_0363.
1D-myo-Inositol 1,4,5,6-tetrakisphosphate => 1D-myo-Inositol 1,3,4,5,6-pentakisphosphate. ATP + 1D-myo-Inositol 1,4,5,6-tetrakisphosphate <=> ADP + 1D-myo-Inositol 1,3,4,5,6-pentakisphosphate (R05801, EC 2.7.1.151). Catalysed by inositol-polyphosphate multikinase: DI49_0363.
1-Phosphatidyl-D-myo-inositol 4,5-bisphosphate => 1-Phosphatidyl-1D-myo-inositol 4-phosphate. 1-Phosphatidyl-D-myo-inositol 4,5-bisphosphate + H2O <=> 1-Phosphatidyl-1D-myo-inositol 4-phosphate + Orthophosphate (R04404, EC 3.1.3.36). Catalysed by synaptojanin: DI49_2778, DI49_4626, DI49_4945.
1-Phosphatidyl-1D-myo-inositol 3-phosphate => 1-Phosphatidyl-D-myo-inositol. 1-Phosphatidyl-1D-myo-inositol 3-phosphate + H2O <=> 1-Phosphatidyl-D-myo-inositol + Orthophosphate (R03363, EC 3.1.3.67). Catalysed by phosphatidylinositol-3,4,5-trisphosphate 3-phosphatase and dual-specificity protein phosphatase PTEN: DI49_4608.
1-Phosphatidyl-D-myo-inositol => 1-Phosphatidyl-1D-myo-inositol 3-phosphate. ATP + 1-Phosphatidyl-D-myo-inositol <=> ADP + 1-Phosphatidyl-1D-myo-inositol 3-phosphate (R03362, EC 2.7.1.137). Catalysed by phosphatidylinositol 3-kinase: DI49_3750.
1-Phosphatidyl-1D-myo-inositol 3-phosphate => 1-Phosphatidyl-1D-myo-inositol 3,5-bisphosphate. ATP + 1-Phosphatidyl-1D-myo-inositol 3-phosphate <=> ADP + 1-Phosphatidyl-1D-myo-inositol 3,5-bisphosphate (R05802, EC 2.7.1.150). Catalysed by 1-phosphatidylinositol-3-phosphate 5-kinase: DI49_1676.
1-Phosphatidyl-1D-myo-inositol 3,5-bisphosphate => 1-Phosphatidyl-1D-myo-inositol 5-phosphate. 1-Phosphatidyl-1D-myo-inositol 3,5-bisphosphate + H2O <=> 1-Phosphatidyl-1D-myo-inositol 5-phosphate + Orthophosphate (R10928, EC 3.1.3.95). Catalysed by myotubularin-related protein 6/7/8: DI49_3120.
Phosphatidylinositol-3,4,5-trisphosphate => 1-Phosphatidyl-D-myo-inositol 4,5-bisphosphate. Phosphatidylinositol-3,4,5-trisphosphate + H2O <=> 1-Phosphatidyl-D-myo-inositol 4,5-bisphosphate + Orthophosphate (R04513, EC 3.1.3.67). Catalysed by phosphatidylinositol-3,4,5-trisphosphate 3-phosphatase and dual-specificity protein phosphatase PTEN: DI49_4608.
Phosphatidylinositol-3,4,5-trisphosphate => 1-Phosphatidyl-1D-myo-inositol 3,4-bisphosphate. Phosphatidylinositol-3,4,5-trisphosphate + H2O <=> 1-Phosphatidyl-1D-myo-inositol 3,4-bisphosphate + Orthophosphate (R09827, EC 3.1.3.36). Catalysed by synaptojanin: DI49_2778, DI49_4626, DI49_4945.
1-Phosphatidyl-1D-myo-inositol 4-phosphate => 1,2-Diacyl-sn-glycerol + 1D-myo-Inositol 1,4-bisphosphate. 1-Phosphatidyl-1D-myo-inositol 4-phosphate + H2O <=> 1D-myo-Inositol 1,4-bisphosphate + 1,2-Diacyl-sn-glycerol (R10952, EC 3.1.4.11). Catalysed by phosphatidylinositol phospholipase C, delta: DI49_5202.
1-Phosphatidyl-1D-myo-inositol 4-phosphate => 1-Phosphatidyl-D-myo-inositol. 1-Phosphatidyl-1D-myo-inositol 4-phosphate + H2O <=> 1-Phosphatidyl-D-myo-inositol + Orthophosphate (R11680, EC 3.1.3.-). Catalysed by phosphatidylinositol 4-phosphatase: DI49_3172.
1-Phosphatidyl-D-myo-inositol => 1-Phosphatidyl-1D-myo-inositol 5-phosphate. ATP + 1-Phosphatidyl-D-myo-inositol <=> ADP + 1-Phosphatidyl-1D-myo-inositol 5-phosphate (R10951, EC 2.7.1.150). Catalysed by 1-phosphatidylinositol-3-phosphate 5-kinase: DI49_1676.

Other genes on the map:
DI49_0084: PKC1-like protein [K02677; EC 2.7.11.13]
DI49_1140: CMD1-like protein [K02183]

Compounds on the reference map, across all species:
Calcium cation; myo-Inositol; CDP-diacylglycerol; Phosphatidate; 1,2-Diacyl-sn-glycerol; Inositol 1-phosphate; 1-Phosphatidyl-D-myo-inositol; Phytic acid; 1D-myo-Inositol 1,4-bisphosphate; 1D-myo-Inositol 1,3,4-trisphosphate; D-myo-Inositol 1,4,5-trisphosphate; 1D-myo-Inositol 1,3,4,5-tetrakisphosphate; 1-Phosphatidyl-1D-myo-inositol 4-phosphate; 1D-myo-Inositol 1,3,4,5,6-pentakisphosphate; myo-Inositol 4-phosphate; 1D-myo-Inositol 3-phosphate; D-myo-Inositol 1,3-bisphosphate; D-myo-Inositol 3,4-bisphosphate; 1D-myo-Inositol 1,3,4,6-tetrakisphosphate; 1-Phosphatidyl-1D-myo-inositol 3-phosphate; 1-Phosphatidyl-D-myo-inositol 4,5-bisphosphate; Phosphatidylinositol-3,4,5-trisphosphate; 1-Diphosinositol pentakisphosphate; 5-PP-InsP5; 1-Phosphatidyl-1D-myo-inositol 3,4-bisphosphate; 1D-myo-Inositol 1,4,5,6-tetrakisphosphate; 1-Phosphatidyl-1D-myo-inositol 3,5-bisphosphate; 1-Phosphatidyl-1D-myo-inositol 5-phosphate; 1D-myo-Inositol 1,5-bis(diphosphate) 2,3,4,6-tetrakisphosphate

Related pathways:
Endocytosis
